Organism: Polysphondylium violaceum. Proteins placed by automatic annotation (unreviewed entries).

Member: tetrahydrofolate synthase (EC 6.3.2.17). Genes: CYY_005887 (A0A8J4PRB3)
  (6S)-5,6,7,8-tetrahydrofolyl-(gamma-L-Glu)(n) + L-glutamate + ATP = (6S)-5,6,7,8-tetrahydrofolyl-(gamma-L-Glu)(n+1) + ADP + phosphate + H(+) [RHEA:10580]

Pathway: tetrahydrofolylpolyglutamate biosynthesis (cofactor biosynthesis) in Polysphondylium violaceum.
